Organism: Fusobacterium equinum. Proteins placed by automatic annotation (unreviewed entries).

Sub-pathway: nicotinate D-ribonucleotide from nicotinate
Step 1 of 1: nicotinate phosphoribosyltransferase (EC 6.3.4.21). Genes: HMPREF3206_01341 (A0A133NAY8)
  5-phospho-alpha-D-ribose 1-diphosphate + nicotinate + ATP + H2O = nicotinate beta-D-ribonucleotide + ADP + phosphate + diphosphate [RHEA:36163]

Sub-pathway: deamido-NAD(+) from nicotinate D-ribonucleotide
Step 1 of 1: nicotinate-nucleotide adenylyltransferase (EC 2.7.7.18). Genes: nadD (HMPREF3206_00181, A0A133NKE9)
  nicotinate beta-D-ribonucleotide + ATP + H(+) = deamido-NAD(+) + diphosphate [RHEA:22860]

Sub-pathway: NAD(+) from deamido-NAD(+) (ammonia route)
Step 1 of 1: NAD(+) synthase (EC 6.3.1.5). Genes: nadE (HMPREF3206_00588, A0A133NHQ4)
  deamido-NAD(+) + NH4(+) + ATP = AMP + diphosphate + NAD(+) + H(+) [RHEA:21188]

Pathway: NAD(+) biosynthesis (cofactor biosynthesis) in Fusobacterium equinum.
